Tetrahydrofolate biosynthesis in Oribacterium sinus F0268

Class: Cofactor biosynthesis. Proteins placed by automatic annotation (unreviewed entries).

Sub-pathway: 5,6,7,8-tetrahydrofolate from 7,8-dihydrofolate
Step 1 of 1: dihydrofolate reductase (EC 1.5.1.3). Genes: folA (HMPREF6123_0296, C2KUX7)
  (6S)-5,6,7,8-tetrahydrofolate + NADP(+) = 7,8-dihydrofolate + NADPH + H(+) [RHEA:15009]
